Organism: Planotetraspora kaengkrachanensis. Proteins placed by automatic annotation (unreviewed entries).

Sub-pathway: acetyl-CoA from acetate
Step 1 of 2: acetate kinase (EC 2.7.2.1). Genes: ackA (Pka01_50590, A0A8J3PVP2)
  acetate + ATP = acetyl phosphate + ADP [RHEA:11352]

Pathway: acetyl-CoA biosynthesis (metabolic intermediate biosynthesis) in Planotetraspora kaengkrachanensis.
